Phototransduction - fly - Bufo bufo (common toad)
KEGG pathway bbuf04745
Organism: Bufo bufo (common toad) (Eukaryotes > Animals > Amphibians > Anura)
Projected from a reference pathway through KEGG orthologs, so not all of it need apply to this organism.
Class: Organismal Systems > Sensory system

Phototransduction is the process that converts the signal of light (photons) into a change of membrane potential in photoreceptor cells. Drosophila visual signaling is initiated with the activation of rhodopsin by light. Rhodopsin is composed of a protein, opsin, covalently linked to a chromophore, 3-hydroxy-11-cis-retinal. Upon absorption of a light photon the chromophore is isomerized from the 11-cis to the all-trans configuration which induces a structural change that activates the opsin. This photoconversion activates heterotrimeric Gq protein via GTP-GDP exchange, releasing the G(alpha)q subunit. G(alpha)q activates PLC, generating InsP3 and DAG from PIP2. DAG may further release polyunsaturated fatty acids (PUFAs) via action of DAG lipase. This reaction leads to the opening of cation-selective channels (trp and trpl genes) and causes the depolarization of the photoreceptor cells. The transduction proteins rhodopsin, G(alpha)q, PLC, PKC, TRP, and TRPL are coordinated by a polymer of INAD scaffold proteins.

Interactions and regulation (reference wiring, genes placed by orthology):
  Key: -> activation, -| inhibition, => induced expression, =| repressed expression, --- binding, -+- dissociation, ..> indirect effect, -/- lost interaction, ... state change.
  CALM1/CALML4/CALM2 --- MYO3A/MYO3B
  MYO3A/MYO3B --- ACTG1/121008493 [ACTB_G1]
  GNG13/120989135 [GNAQ] -> PLCB3 group (PLCB3, PLCB2, PLCB1, PLCB4)
  PLCB3 group -> Diacylglycerol; D-myo-Inositol 1,4,5-trisphosphate
  Diacylglycerol -> PRKCA
  PRKCA -> TRPC4 (phosphorylation)
  D-myo-Inositol 1,4,5-trisphosphate -> ITPR1
  Arachidonate -> TRPC4
  Calcium cation -> PRKCA
  Calcium cation --- CALM1/CALML4/CALM2
  Calcium cation ..> TRPC4

Genes:
  GRK3 (120988837): beta-adrenergic receptor kinase 2 isoform X1 [K00910; EC 2.7.11.15]
  CALM1 (120982150): calmodulin-1 isoform X1 [K02183]
  CALML4 (120987180): calmodulin-like protein 4 isoform X1 [K02183]
  CALM2 (120999427): calmodulin-2 [K02183]
  PRKCA (121004965): protein kinase C alpha type isoform X1 [K02677; EC 2.7.11.13]
  CAMK2B (120986192): calcium/calmodulin-dependent protein kinase type II subunit beta isoform X1 [K04515; EC 2.7.11.17]
  CAMK2D (120989904): calcium/calmodulin-dependent protein kinase type II subunit delta isoform X1 [K04515; EC 2.7.11.17]
  CAMK2G (121004772): calcium/calmodulin-dependent protein kinase type II subunit gamma isoform X1 [K04515; EC 2.7.11.17]
  CAMK2A (121008246): calcium/calmodulin-dependent protein kinase type II subunit alpha [K04515; EC 2.7.11.17]
  GNG13 (121008282): guanine nucleotide-binding protein G(I)/G(S)/G(O) subunit gamma-13 [K04547]
  120989135: guanine nucleotide-binding protein G(q) subunit alpha [K04634]
  ITPR1 (120979744): inositol 1,4,5-trisphosphate receptor type 1 isoform X1 [K04958]
  TRPC4 (120993977): transient receptor potential cation channel subfamily C member 4 [K04967]
  ACTG1 (121003202): actin, cytoplasmic 2 [K05692]
  121008493: actin, cytoplasmic 1 [K05692]
  PLCB3 (120980633): 1-phosphatidylinositol 4,5-bisphosphate phosphodiesterase beta-3 [K05858; EC 3.1.4.11]
  PLCB2 (120982179): 1-phosphatidylinositol 4,5-bisphosphate phosphodiesterase beta-2 [K05858; EC 3.1.4.11]
  PLCB1 (120998986): 1-phosphatidylinositol 4,5-bisphosphate phosphodiesterase beta-1 isoform X1 [K05858; EC 3.1.4.11]
  PLCB4 (120998995): 1-phosphatidylinositol 4,5-bisphosphate phosphodiesterase beta-4 isoform X1 [K05858; EC 3.1.4.11]
  MYO3A (121002604): myosin-IIIa [K08834; EC 2.7.11.1]
  MYO3B (121008816): myosin-IIIb [K08834; EC 2.7.11.1]
  DAGLA (120980346): diacylglycerol lipase-alpha [K13806; EC 3.1.1.116]
  DAGLB (121007629): diacylglycerol lipase-beta isoform X1 [K13806; EC 3.1.1.116]
  PPEF2 (120991661): serine/threonine-protein phosphatase with EF-hands 2 [K13807; EC 3.1.3.16]
  PPEF1 (120993273): serine/threonine-protein phosphatase with EF-hands 1 [K13807; EC 3.1.3.16]
